MapMan bin: Lipid metabolism > glycerolipid biosynthesis > triacylglycerol
Species: Oryza sativa ssp. indica
Database: MapMan bin assignment (PLAZA 5.0)
Identifier: 5.2.3
Parent bin: Lipid metabolism > glycerolipid biosynthesis
Child terms with annotated genes: Lipid metabolism > glycerolipid biosynthesis > triacylglycerol > acyl-CoA:diacylglycerol acyltransferase activities (5); Lipid metabolism > glycerolipid biosynthesis > triacylglycerol > phospholipid:diacylglycerol acyltransferase activities (1)

Lipid metabolism > glycerolipid biosynthesis > triacylglycerol > acyl-CoA:diacylglycerol acyltransferase activities (5):
OsR498G0612778200.01, OsR498G0204647200.01, OsR498G0509933500.01, OsR498G0509696300.01, OsR498G0612294900.01

Lipid metabolism > glycerolipid biosynthesis > triacylglycerol > phospholipid:diacylglycerol acyltransferase activities (1):
OsR498G0917554200.01
